Selenocysteinyl-tRNA(Sec) biosynthesis in Paracoccus shanxieyensis

Class: Aminoacyl-tRNA biosynthesis. Proteins placed by automatic annotation (unreviewed entries).

Sub-pathway: L-seryl-tRNA(Sec) from L-serine and tRNA(Sec)
Step 1 of 1: serine--tRNA ligase (EC 6.1.1.11). Genes: serS (GL284_00190, A0A6L6ITK6)
  tRNA(Sec) + L-serine + ATP = L-seryl-tRNA(Sec) + AMP + diphosphate + H(+) [RHEA:42580]
  tRNA(Ser) + L-serine + ATP = L-seryl-tRNA(Ser) + AMP + diphosphate + H(+) [RHEA:12292]

Sub-pathway: selenocysteinyl-tRNA(Sec) from L-seryl-tRNA(Sec) (bacterial route)
Step 1 of 1: L-seryl-tRNA(Sec) selenium transferase (EC 2.9.1.1). Genes: selA (GL284_19045, A0A6L6J3D2)
  L-seryl-tRNA(Sec) + selenophosphate + H(+) = L-selenocysteinyl-tRNA(Sec) + phosphate [RHEA:22728]
